Organism: Solanum lycopersicum
Source: MapMan bin assignment (MapMan store resource 539)

Genes assigned to this bin (2):
- LOC101262006 (AP-1 complex subunit gamma-2-like)
- LOC101256586 (AP-1 complex subunit gamma-2-like)

MapMan bin: Vesicle trafficking > multi-pathway trafficking regulation > clathrin coated vesicle (CCV) machinery > AP-1 trans-Golgi network cargo adaptor complex > large subunit gamma (AP1G)
Identifier: 22.5.1.2.1
Parent bin: Vesicle trafficking > multi-pathway trafficking regulation > clathrin coated vesicle (CCV) machinery > AP-1 trans-Golgi network cargo adaptor complex
